1,4-dihydroxy-2-naphthoate biosynthesis in Actinomadura decatromicini

Class: Quinol/quinone metabolism. Proteins placed by automatic annotation (unreviewed entries).

Sub-pathway: 1,4-dihydroxy-2-naphthoate from chorismate
Step 2 of 7: 2-succinyl-5-enolpyruvyl-6-hydroxy-3-cyclohexene-1-carboxylic-acid synthase (EC 2.2.1.9). Genes: menD (FXF68_30030, A0A5D3FAU1)
  isochorismate + 2-oxoglutarate + H(+) = 5-enolpyruvoyl-6-hydroxy-2-succinyl-cyclohex-3-ene-1-carboxylate + CO2 [RHEA:25593]
Step 4 of 7: o-succinylbenzoate synthase (EC 4.2.1.113). Genes: menC (FXF68_30025, A0A5D3FC39)
  (1R,6R)-6-hydroxy-2-succinyl-cyclohexa-2,4-diene-1-carboxylate = 2-succinylbenzoate + H2O [RHEA:10196]
Step 6 of 7: 1,4-dihydroxy-2-naphthoyl-CoA synthase (EC 4.1.3.36). Genes: menB (FXF68_30020, A0A5D3FAJ6)
  2-succinylbenzoyl-CoA + H(+) = 1,4-dihydroxy-2-naphthoyl-CoA + H2O [RHEA:26562]
